Carbohydrate-active enzymes of one genome, by CAZy family (locus or protein name [GenBank protein]).
Glycoside Hydrolases (GH) in 57 proteins; GlycosylTransferases (GT) in 61 proteins; Carbohydrate Esterases (CE) in 3 proteins; Carbohydrate-Binding Modules (CBM) in 13 proteins

GH1
  GCM10028848_39480 (fragment) [BGA28563.1]
  GCM10028848_39490 (fragment) [BGA28564.1]
  GCM10028848_28820 [BGA27497.1]
GH1+GT4
  GCM10028848_38400 [BGA28455.1]
GH2
  GCM10028848_29630 [BGA27578.1]
GH3
  GCM10028848_22970 (fragment) [BGA26912.1]
GH4
  GCM10028848_20010 [BGA26616.1]
  GCM10028848_12910 (fragment) [BGA25906.1]
  GCM10028848_12900 (fragment) [BGA25905.1]
GH5+CBM2
  GCM10028848_30280 [BGA27643.1]
GH6
  GCM10028848_34640 [BGA28079.1]
GH13
  GCM10028848_17530 [BGA26368.1]
  GCM10028848_17840 (fragment) [BGA26399.1]
  GCM10028848_31900 [BGA27805.1]
  GCM10028848_09060 [BGA25521.1]
  GCM10028848_25180 (fragment) [BGA27133.1]
  GCM10028848_11600 (fragment) [BGA25775.1]
  GCM10028848_25980 [BGA27213.1]
  GCM10028848_17850 (fragment) [BGA26400.1]
  GCM10028848_08420 [BGA25457.1]
  GCM10028848_23370 [BGA26952.1]
  GCM10028848_26480 (fragment) [BGA27263.1]
  GCM10028848_11590 (fragment) [BGA25774.1]
  GCM10028848_09990 [BGA25614.1]
  GCM10028848_25190 (fragment) [BGA27134.1]
  GCM10028848_08410 [BGA25456.1]
GH15
  GCM10028848_10360 [BGA25651.1]
  GCM10028848_36930 [BGA28308.1]
  GCM10028848_34420 [BGA28057.1]
  GCM10028848_41740 [BGA28789.1]
GH31
  GCM10028848_25310 [BGA27146.1]
GH36
  GCM10028848_30930 [BGA27708.1]
GH39
  GCM10028848_26250 [BGA27240.1]
GH55
  GCM10028848_06940 [BGA25309.1]
GH63
  GCM10028848_35570 [BGA28172.1]
GH66
  GCM10028848_10000 [BGA25615.1]
GH76
  GCM10028848_28230 [BGA27438.1]
  GCM10028848_06650 [BGA25280.1]
GH77
  GCM10028848_28650 (MalQ) [BGA27480.1]
GH78
  GCM10028848_04430 [BGA25058.1]
GH105
  GCM10028848_34630 (fragment) [BGA28078.1]
GH172+CBM84
  GCM10028848_01080 [BGA24723.1]
GH176
  GCM10028848_38950 [BGA28510.1]
GH184
  GCM10028848_48130 [BGA29428.1]
  GCM10028848_47370 (fragment) [BGA29352.1]
  GCM10028848_21150 [BGA26730.1]
GHnc
  GCM10028848_33420 [BGA27957.1]
  GCM10028848_23260 (fragment) [BGA26941.1]
  GCM10028848_22710 [BGA26886.1]
  GCM10028848_38130 [BGA28428.1]
  GCM10028848_22120 [BGA26827.1]
  GCM10028848_23250 (fragment) [BGA26940.1]
  GCM10028848_01940 [BGA24809.1]
GT2
  GCM10028848_37620 [BGA28377.1]
  GCM10028848_23940 [BGA27009.1]
  GCM10028848_31120 [BGA27727.1]
  GCM10028848_16000 [BGA26215.1]
  GCM10028848_09760 [BGA25591.1]
  GCM10028848_01550 [BGA24770.1]
  GCM10028848_09550 [BGA25570.1]
  GCM10028848_04240 [BGA25039.1]
  GCM10028848_01390 [BGA24754.1]
  GCM10028848_30300 [BGA27645.1]
  GCM10028848_05190 [BGA25134.1]
  GCM10028848_43780 (fragment) [BGA28993.1]
  GCM10028848_21920 [BGA26807.1]
  GCM10028848_01480 (fragment) [BGA24763.1]
  GCM10028848_30850 [BGA27700.1]
  GCM10028848_43790 (fragment) [BGA28994.1]
  GCM10028848_13470 (fragment) [BGA25962.1]
  GCM10028848_13460 (fragment) [BGA25961.1]
  GCM10028848_38630 [BGA28478.1]
  GCM10028848_34450 [BGA28060.1]
GT2+GT2
  GCM10028848_01500 [BGA24765.1]
GT2+GT2+GTnc
  GCM10028848_22450 (fragment) [BGA26860.1]
GT4
  GCM10028848_07260 (fragment) [BGA25341.1]
  GCM10028848_30840 (fragment) [BGA27699.1]
  GCM10028848_22520 [BGA26867.1]
  GCM10028848_37660 [BGA28381.1]
  GCM10028848_22460 [BGA26861.1]
  GCM10028848_30830 (fragment) [BGA27698.1]
  GCM10028848_01540 [BGA24769.1]
  GCM10028848_15410 (GlgA) (fragment) [BGA26156.1]
  GCM10028848_30820 [BGA27697.1]
  GCM10028848_11640 [BGA25779.1]
  GCM10028848_07270 (fragment) [BGA25342.1]
  GCM10028848_09490 (fragment) [BGA25564.1]
  GCM10028848_38620 [BGA28477.1]
  GCM10028848_09630 [BGA25578.1]
  GCM10028848_05700 [BGA25185.1]
  GCM10028848_01510 [BGA24766.1]
  GCM10028848_01400 (fragment) [BGA24755.1]
  GCM10028848_09620 [BGA25577.1]
  GCM10028848_09610 [BGA25576.1]
GT4+GT4
  GCM10028848_01410 (fragment) [BGA24756.1]
GT9
  GCM10028848_37640 [BGA28379.1]
  GCM10028848_30810 [BGA27696.1]
GT20
  GCM10028848_39840 [BGA28599.1]
GT28
  GCM10028848_03200 (MurG) [BGA24935.1]
GT35
  GCM10028848_08430 (GlgP) [BGA25458.1]
GT39
  GCM10028848_23100 (fragment) [BGA26925.1]
GT51
  GCM10028848_40880 (Pona2) [BGA28703.1]
GT87
  GCM10028848_21360 (fragment) [BGA26751.1]
  GCM10028848_35420 (fragment) [BGA28157.1]
  GCM10028848_21370 (fragment) [BGA26752.1]
  GCM10028848_35410 (fragment) [BGA28156.1]
GT94
  GCM10028848_22410 [BGA26856.1]
GT119
  GCM10028848_29830 (fragment) [BGA27598.1]
  GCM10028848_29820 (fragment) [BGA27597.1]
  GCM10028848_03190 [BGA24934.1]
GTnc
  GCM10028848_01420 [BGA24757.1]
  GCM10028848_37650 [BGA28380.1]
CE9
  GCM10028848_32730 (Naga_1) [BGA27888.1]
  GCM10028848_44640 (Naga_2) (fragment) [BGA29079.1]
CE14
  GCM10028848_22030 (McA) [BGA26818.1]
CBM48+GH13
  GCM10028848_08440 (Glgx_1) [BGA25459.1]
  GCM10028848_11580 (Glgx_2) [BGA25773.1]
  GCM10028848_11610 (TreZ) [BGA25776.1]
  GCM10028848_08390 (GlgB) [BGA25454.1]
CBM50
  GCM10028848_25710 [BGA27186.1]
  GCM10028848_20650 [BGA26680.1]
CBM50+CBM50
  GCM10028848_47530 [BGA29368.1]
CBM50+CBM50+CBM50
  GCM10028848_45530 [BGA29168.1]
CBM57
  GCM10028848_06910 [BGA25306.1]
CBM57+CBM57+CBM57+CBM57
  GCM10028848_14580 [BGA26073.1]
CBMnc
  GCM10028848_04440 (fragment) [BGA25059.1]

Together, these records describe Nakamurella endophytica JCM 31778.